Pathway: Oxidative phosphorylation - Fontisphaera persica
KEGG pathway fpes00190
Organism: Fontisphaera persica (Prokaryotes > Bacteria > Verrucomicrobiota > Fontisphaera)
The steps and any description are KEGG's general ones. This genome's genes are matched to them by orthology.
Class: Metabolism > Energy metabolism

Reactions:
  Succinate + Quinone => Fumarate + Hydroquinone. Quinone + Succinate <=> Hydroquinone + Fumarate (R02164, EC 1.3.5.1). Catalysed by succinate dehydrogenase flavoprotein subunit: NXS98_05170; succinate dehydrogenase iron-sulfur subunit: NXS98_05175; succinate dehydrogenase cytochrome b subunit: NXS98_05165.
  Ubiquinone + NADH + H+ => Ubiquinol + NAD+. Ubiquinone + NADH + H+ + 4 H+ <=> Ubiquinol + NAD+ + 4 H+ (R11945, EC 7.1.1.2). Catalysed by NADH-quinone oxidoreductase subunit A: NXS98_04415, ndhC (NXS98_04600), NXS98_16530; NADH-quinone oxidoreductase subunit B: nuoB (NXS98_04420), nuoB (NXS98_06305); NADH-quinone oxidoreductase subunit C: NXS98_04425, NXS98_06300, NXS98_16520; NADH-quinone oxidoreductase subunit D: NXS98_04430, nuoD (NXS98_06295), NXS98_16515; NADH-quinone oxidoreductase subunit E: NXS98_06290; NADH-quinone oxidoreductase subunit F: nuoF (NXS98_05405); NADH-quinone oxidoreductase subunit G: NXS98_05400; NADH-quinone oxidoreductase subunit H: nuoH (NXS98_04435), NXS98_05395, nuoH (NXS98_16505); NADH-quinone oxidoreductase subunit I: NXS98_04440, NXS98_05390, NXS98_16510; NADH-quinone oxidoreductase subunit J: NXS98_05385; NADH-quinone oxidoreductase subunit K: nuoK (NXS98_04450), nuoK (NXS98_05380), nuoK (NXS98_16495); NADH-quinone oxidoreductase subunit L: nuoL (NXS98_05375), nuoL (NXS98_16490); NADH-quinone oxidoreductase subunit M: NXS98_04470, NXS98_05370, NXS98_16480, NXS98_16485; NADH-quinone oxidoreductase subunit N: NXS98_04475, NXS98_05365, NXS98_16475; NAD(P)H-quinone oxidoreductase subunit 6: NXS98_04445, NXS98_16500.

Other genes on the map:
  cyoE (NXS98_13195): heme o synthase [K02257; EC 2.5.1.141]
  NXS98_13185: heme-copper oxidase subunit III [K02276; EC 7.1.1.9]
  NXS98_13190: cbb3-type cytochrome c oxidase subunit I [K02274; EC 7.1.1.9]
  NXS98_13170: cytochrome c oxidase subunit II [K02275; EC 7.1.1.9]
  NXS98_13200: COX15/CtaA family protein [K02259; EC 1.17.99.9]
  NXS98_08760: cbb3-type cytochrome c oxidase subunit I [K00404; EC 7.1.1.9]
  NXS98_08755: cbb3-type cytochrome c oxidase subunit II [K00405]
  atpA (NXS98_08635): F0F1 ATP synthase subunit alpha [K02111; EC 7.1.2.2, 7.2.2.1]
  atpD (NXS98_08625): F0F1 ATP synthase subunit beta [K02112; EC 7.1.2.2, 7.2.2.1]
  atpG (NXS98_08630): ATP synthase F1 subunit gamma [K02115]
  NXS98_08620: F0F1 ATP synthase subunit epsilon [K02114]
  atpB (NXS98_08655): F0F1 ATP synthase subunit A [K02108]
  atpF (NXS98_08645): F0F1 ATP synthase subunit B [K02109]
  NXS98_08650: ATP synthase F0 subunit C [K02110]
  ppk1 (NXS98_03070): polyphosphate kinase 1 [K00937; EC 2.7.4.1]

Modules complete in this genome:
  NADH:quinone oxidoreductase, prokaryotes (M00144)
  Cytochrome c oxidase, prokaryotes (M00155)
